Organism: Amborella trichopoda
Source: MapMan bin assignment (PLAZA 5.0)

Genes assigned to this bin (2):
- ATR0757G025
- ATR0810G282

MapMan bin: RNA processing > pre-mRNA splicing > spliceosome-associated non-snRNP factor activities > splicing factor (RS31/40/41)
Identifier: 16.2.6.3
Parent bin: RNA processing > pre-mRNA splicing > spliceosome-associated non-snRNP factor activities
